Folate biosynthesis in Phaeobacter porticola P97
Subsystem of EMBL GEMs Phaeobacter porticola P97, a genome-scale metabolic model of Phaeobacter porticola P97. It holds 3 reactions and 2 genes.
The model file names no subsystems; reactions are grouped by the subsystem or pathway that their identifiers have in BiGG, VMH, KEGG or MetaCyc, so a group may be only a fragment of its pathway.

- Dihydroneopterin -> Glycolaldehyde + 2 Amino 4 hydroxy 6 hydroxymethyl 7 8 dihydropteridine in the cytosol. Dihydroneopterin aldolase, no gene assigned.
- 4-Aminobenzoate + 2 Amino 4 hydroxy 6 hydroxymethyl 7 8 dihydropteridine -> Dihydropteroate + H2O in the cytosol. Dihydropteroate synthase, encoded by WP_072505471.1.
- Chorismate + Ammonium -> 4-amino-4-deoxychorismate + H2O in the cytosol. PABB (EC 2.6.1.85), encoded by WP_072505157.1.

Genes: WP_072505471.1, WP_072505157.1